DNA replication in Sagittarius serpentarius

Class: Genetic information processing. Proteins placed by automatic annotation (unreviewed entries).

Member: ribonucleoside-diphosphate reductase (EC 1.17.4.1). Genes: Rrm1 (SAGSER_R09475, A0A7L2HPB6)
  a 2'-deoxyribonucleoside 5'-diphosphate + [thioredoxin]-disulfide + H2O = a ribonucleoside 5'-diphosphate + [thioredoxin]-dithiol [RHEA:23252]
